Glyoxylate and dicarboxylate metabolism - Moraxella nasibovis
KEGG pathway mnj00630
Organism: Moraxella nasibovis (Prokaryotes > Bacteria > other Gammaproteobacteria > Moraxella)
Genes are placed on KEGG's reference pathway by orthology. The organism may not use every step.
Class: Metabolism > Carbohydrate metabolism

Glyoxylate cycle (module M00012, complete in this genome):
1) Acetyl-CoA + Oxaloacetate <=> Citrate. Citrate + CoA <=> Acetyl-CoA + H2O + Oxaloacetate (R00351, EC 2.3.3.1, 2.3.3.5). Catalysed by citrate synthase: gltA (LU290_00290); 2-methylcitrate synthase: prpC (LU290_08360).
2) Citrate <=> cis-Aconitate. Citrate <=> cis-Aconitate + H2O (R01325, EC 4.2.1.3). Catalysed by aconitate hydratase 2 / 2-methylisocitrate dehydratase: acnB (LU290_07515).
3) cis-Aconitate <=> Isocitrate. Isocitrate <=> cis-Aconitate + H2O (R01900, EC 4.2.1.3). Catalysed by aconitate hydratase 2 / 2-methylisocitrate dehydratase: acnB.
4) Isocitrate => Glyoxylate. Isocitrate <=> Succinate + Glyoxylate (R00479, EC 4.1.3.1). Catalysed by isocitrate/methylisocitrate lyase: LU290_08520.
5) Acetyl-CoA + Glyoxylate <=> (S)-Malate. (S)-Malate + CoA <=> Acetyl-CoA + H2O + Glyoxylate (R00472, EC 2.3.3.9). Catalysed by malate synthase: LU290_08515.
6) (S)-Malate <=> Oxaloacetate. (S)-Malate + NAD+ <=> Oxaloacetate + NADH + H+ (R00342, EC 1.1.1.37). Catalysed by malate dehydrogenase: LU290_08120.

Further reactions:
- Acetyl-CoA => Acetoacetyl-CoA. 2 Acetyl-CoA <=> CoA + Acetoacetyl-CoA (R00238, EC 2.3.1.9). Catalysed by acetyl-CoA C-acetyltransferase: LU290_04710.
- 2-Phosphoglycolate => Glycolate. 2-Phosphoglycolate + H2O <=> Glycolate + Orthophosphate (R01334, EC 3.1.3.18). Catalysed by phosphoglycolate phosphatase: LU290_01475.
- Hydrogen peroxide => Oxygen. 2 Hydrogen peroxide <=> Oxygen + 2 H2O (R00009, EC 1.11.1.6). Catalysed by catalase: LU290_08700.
- Glycine => L-Serine. 5,10-Methylenetetrahydrofolate + Glycine + H2O <=> Tetrahydrofolate + L-Serine (R00945, EC 2.1.2.1). Catalysed by glycine hydroxymethyltransferase: LU290_08530.
- Hydroxypyruvate => D-Glycerate. D-Glycerate + NAD+ <=> Hydroxypyruvate + NADH + H+ (R01388, EC 1.1.1.29). Catalysed by glycerate dehydrogenase: LU290_01450.
- Glycine => Ammonia. Glycine + Tetrahydrofolate + NAD+ <=> 5,10-Methylenetetrahydrofolate + Ammonia + CO2 + NADH + H+ (R01221, EC 1.4.1.27). Catalysed by glycine cleavage system P protein (glycine dehydrogenase): gcvP (LU290_03760); dihydrolipoyl dehydrogenase: lpdA (LU290_00325); glycine cleavage system T protein (aminomethyltransferase): gcvT (LU290_03785); glycine cleavage system H protein: gcvH (LU290_03775).
- Glycolate <=> Glyoxylate. Glycolate + NAD+ <=> Glyoxylate + NADH + H+ (R00717, EC 1.1.1.29). Catalysed by glycerate dehydrogenase: LU290_01450.
- L-Glutamate => L-Glutamine. ATP + L-Glutamate + Ammonia <=> ADP + Orthophosphate + L-Glutamine (R00253, EC 6.3.1.2). Catalysed by glutamine synthetase: glnA (LU290_04255), glnA (LU290_08150).

Modules complete in this genome:
- Glyoxylate cycle (M00012)
- Glycine cleavage system (M00621)
